Histidine metabolism in Glaciecola punicea ACAM 611
Subsystem of EMBL GEMs Glaciecola punicea ACAM 611, a genome-scale metabolic model of Glaciecola punicea ACAM 611. It holds 10 reactions and 10 genes.
The model file names no subsystems; reactions are grouped by the subsystem or pathway that their identifiers have in BiGG, VMH, KEGG or MetaCyc, so a group may be only a fragment of its pathway.

- ATP + Alpha-D-Ribose 5-phosphate <=> AMP + H+ + 5-Phospho-alpha-D-ribose 1-diphosphate in the cytosol. Phosphoribosylpyrophosphate synthetase (EC 2.7.6.1), encoded by WP_006003241.1.
- ATP + 5-Phospho-alpha-D-ribose 1-diphosphate => Diphosphate + 1-(5-Phosphoribosyl)-ATP in the cytosol. ATP phosphoribosyltransferase (EC 2.4.2.17), encoded by WP_006004934.1.
- H2O + 1-(5-Phosphoribosyl)-ATP => H+ + Diphosphate + 1-(5-Phosphoribosyl)-AMP in the cytosol. Phosphoribosyl-ATP pyrophosphatase (EC 3.6.1.31), encoded by WP_006004917.1.
- H2O + 1-(5-Phosphoribosyl)-AMP => 1-(5-Phosphoribosyl)-5-[(5-phosphoribosylamino)methylideneamino]imidazole-4-carboxamide in the cytosol. Phosphoribosyl-AMP cyclohydrolase (EC 3.5.4.19), encoded by WP_006004917.1.
- 1-(5-Phosphoribosyl)-5-[(5-phosphoribosylamino)methylideneamino]imidazole-4-carboxamide <=> 5-[(5-phospho-1-deoxyribulos-1-ylamino)methylideneamino]-1-(5-phosphoribosyl)imidazole-4-carboxamide in the cytosol. 1-(5-phosphoribosyl)-5-[(5-phosphoribosylamino)methylideneamino)imidazole-4-carboxamide isomerase (EC 5.3.1.16), encoded by WP_006004923.1.
- L-Glutamine + 5-[(5-phospho-1-deoxyribulos-1-ylamino)methylideneamino]-1-(5-phosphoribosyl)imidazole-4-carboxamide => 5-Amino-1-(5-Phospho-D-ribosyl)imidazole-4-carboxamide + D-erythro-1-(Imidazol-4-yl)glycerol 3-phosphate + L-Glutamate + H+ in the cytosol. Imidazole-glycerol-3-phosphate synthase (EC 4.1.3.-), encoded by WP_006004920.1 and WP_006004925.1.
- D-erythro-1-(Imidazol-4-yl)glycerol 3-phosphate => H2O + 3-(Imidazol-4-yl)-2-oxopropyl phosphate in the cytosol. Imidazoleglycerol-phosphate dehydratase (EC 4.2.1.19), encoded by WP_006004927.1.
- L-Glutamate + 3-(Imidazol-4-yl)-2-oxopropyl phosphate => 2-Oxoglutarate + L-Histidinol phosphate in the cytosol. Histidinol-phosphate transaminase (EC 2.6.1.9), encoded by WP_006004929.1.
- H2O + L-Histidinol phosphate => L-Histidinol + Phosphate in the cytosol. Histidinol-phosphatase (EC 3.1.3.15), encoded by WP_006004927.1.
- H2O + L-Histidinol + 2 Nicotinamide adenine dinucleotide => 3 H+ + L-Histidine + 2 Nicotinamide adenine dinucleotide - reduced in the cytosol. Histidinol dehydrogenase (EC 1.1.1.23), encoded by WP_006004932.1 or WP_006005652.1.